One subsystem of EMBL GEMs Paenibacillus donghaensis KCTC 13049, a genome-scale metabolic model of Paenibacillus donghaensis KCTC 13049: 4 reactions and 2 genes.
The model file names no subsystems; reactions are grouped by the subsystem or pathway that their identifiers have in BiGG, VMH, KEGG or MetaCyc, so a group may be only a fragment of its pathway.

1. Protocatechuate 3 4 dioxygenase, EC 1.13.11.3
   O2 + 3,4-Dihydroxybenzoate → 2 H+ + Cis,cis-Butadiene-1,2,4-tricarboxylate  (cytosol)

2. MUCCY kt, EC 5.5.1.2
   H+ + Cis,cis-Butadiene-1,2,4-tricarboxylate → 4-Carboxymuconolactone  (cytosol)

3. 4CMLCL kt, EC 4.1.1.44
   H+ + 4-Carboxymuconolactone → CO2 + 5-Oxo-4,5-dihydrofuran-2-acetate  (cytosol)
   Genes: WP_087914403.1

4. 3-oxoadipate enol-lactone hydrolase, EC 3.1.1.24
   H2O + 5-Oxo-4,5-dihydrofuran-2-acetate → H+ + 3-Oxoadipate  (cytosol)
   Genes: WP_087918150.1

Genes: WP_087914403.1, WP_087918150.1

Subsystem: Aromatic Compounds Degradation, B Ketoadipate pathway